Pathway: Glycerophospholipid metabolism - Flavihumibacter rivuli
KEGG pathway flv00564
Organism: Flavihumibacter rivuli (Prokaryotes > Bacteria > Bacteroidota > Flavihumibacter)
The steps and any description are KEGG's general ones. This genome's genes are matched to them by orthology.
Class: Metabolism > Lipid metabolism

[Phosphatidylethanolamine (PE) biosynthesis, PA => PS => PE (module M00093, complete in this genome)]
(1) Phosphatidate => CDP-diacylglycerol. CTP + Phosphatidate <=> Diphosphate + CDP-diacylglycerol (R01799, EC 2.7.7.41). Catalysed by phosphatidate cytidylyltransferase: KJS94_15835.
(2) CDP-diacylglycerol => Phosphatidylserine. CDP-diacylglycerol + L-Serine <=> CMP + Phosphatidylserine (R01800, EC 2.7.8.8). Catalysed by CDP-diacylglycerol---serine O-phosphatidyltransferase: KJS94_08600.
(3) Phosphatidylserine => Phosphatidylethanolamine. Phosphatidylserine <=> Phosphatidylethanolamine + CO2 (R02055, EC 4.1.1.65). Catalysed by phosphatidylserine decarboxylase: KJS94_15920.

[Further reactions]
sn-Glycero-3-phosphocholine => sn-Glycerol 3-phosphate + Choline. sn-Glycero-3-phosphocholine + H2O <=> Choline + sn-Glycerol 3-phosphate (R01030, EC 3.1.4.46). Catalysed by glycerophosphoryl diester phosphodiesterase: KJS94_00770.
sn-Glycerol 3-phosphate <=> Glycerone phosphate. sn-Glycerol 3-phosphate + NAD+ <=> Glycerone phosphate + NADH + H+ (R00842, EC 1.1.1.94). Catalysed by glycerol-3-phosphate dehydrogenase (NAD(P)+): KJS94_16780.
1-Acyl-sn-glycerol 3-phosphate => Phosphatidate. Phosphatidate + CoA <=> 1-Acyl-sn-glycerol 3-phosphate + Acyl-CoA (R02241, EC 2.3.1.51). Catalysed by 1-acyl-sn-glycerol-3-phosphate acyltransferase: KJS94_04430, KJS94_05545, KJS94_16090.
sn-Glycerol 3-phosphate <=> Glycerone phosphate. sn-Glycerol 3-phosphate + NADP+ <=> Glycerone phosphate + NADPH + H+ (R00844, EC 1.1.1.94). Catalysed by glycerol-3-phosphate dehydrogenase (NAD(P)+): KJS94_16780.
sn-Glycerol 3-phosphate <=> Glycerone phosphate. sn-Glycerol 3-phosphate + FAD <=> Glycerone phosphate + FADH2 (R00848, EC 1.1.5.3). Catalysed by glycerol-3-phosphate dehydrogenase: KJS94_10175.
sn-Glycerol 3-phosphate => 1-Acyl-sn-glycerol 3-phosphate. Acyl phosphate + sn-Glycerol 3-phosphate <=> 1-Acyl-sn-glycerol 3-phosphate + Orthophosphate (R12241, EC 2.3.1.275). Catalysed by acyl phosphate:glycerol-3-phosphate acyltransferase: plsY (KJS94_04600).
sn-Glycero-3-phosphoethanolamine => Ethanolamine + sn-Glycerol 3-phosphate. sn-Glycero-3-phosphoethanolamine + H2O <=> Ethanolamine + sn-Glycerol 3-phosphate (R01470, EC 3.1.4.46). Catalysed by glycerophosphoryl diester phosphodiesterase: KJS94_00770.
Phosphatidylglycerol => Cardiolipin. 2 Phosphatidylglycerol <=> Cardiolipin + Glycerol (R07390, EC 2.7.8.-). Catalysed by cardiolipin synthase A/B: KJS94_08455.

[Compounds on the reference map, across all species]
Acyl-CoA; L-Serine; Acetaldehyde; sn-Glycerol 3-phosphate; Glycerone phosphate; Choline; Phosphatidylcholine; Ethanolamine; CDP-diacylglycerol; CDP-choline; Phosphatidylglycerol; Ethanolamine phosphate; Phosphatidylethanolamine; Phosphatidate; CDP-glycerol; CDP-ethanolamine; Choline phosphate; sn-Glycerol 1-phosphate; 1,2-Diacyl-sn-glycerol; sn-Glycero-3-phosphocholine; 1-Acyl-sn-glycerol 3-phosphate; 1-Phosphatidyl-D-myo-inositol; N-Methylethanolamine phosphate; sn-Glycero-3-phosphoethanolamine; Phosphatidyl-N-methylethanolamine; Acetylcholine; Phosphatidylserine; Acylglycerone phosphate; 1-Acylglycerophosphoinositol; L-Serine-phosphoethanolamine; Phosphatidylglycerophosphate; 2-Acyl-sn-glycerol 3-phosphate; 1-Acyl-sn-glycero-3-phosphocholine; 2-Acyl-sn-glycero-3-phosphocholine; Phosphatidyl-N-dimethylethanolamine; 1-Acyl-sn-glycero-3-phosphoethanolamine; 3-(O-Geranylgeranyl)-sn-glycerol 1-phosphate; 2,3-Bis-(O-geranylgeranyl)-sn-glycerol 1-phosphate; 2-Acyl-sn-glycero-3-phosphoethanolamine; 2-Acyl-sn-glycero-3-phosphoserine; Aminoacyl-phosphatidylglycerol; Cardiolipin; Triethanolamine; Diethanolamine; Phosphodimethylethanolamine; CDP-2,3-bis-(O-geranylgeranyl)-sn-glycerol; 1-Acyl-sn-glycero-3-phosphoserine; 1-Acyl-sn-glycero-3-phosphoglycerol; Monolysocardiolipin; Diacylglycerylhomoserine; Diacylglyceryl-N,N,N-trimethylhomoserine; 2,3-Bis-(O-geranylgeranyl)-sn-glycero-1-phospho-L-serine; 2,3-Bis-(O-phytanyl)-sn-glycerol 1-phosphate; Heptaprenylglyceryl phosphate; Heptaprenylglycerol; Diacetylheptaprenylglycerol

[Modules complete in this genome]
Phosphatidylethanolamine (PE) biosynthesis, PA => PS => PE (M00093)

[Related pathways]
Glycolysis / Gluconeogenesis; Glycine, serine and threonine metabolism; Glycerolipid metabolism; Inositol phosphate metabolism; Pyruvate metabolism
